Pathway: One carbon pool by folate - Boleophthalmus pectinirostris (great blue-spotted mudskipper)
KEGG pathway bpec00670
Organism: Boleophthalmus pectinirostris (great blue-spotted mudskipper) (Eukaryotes > Animals > Fishes > other Teleostei)
The steps and any description are KEGG's general ones. This genome's genes are matched to them by orthology.
Class: Metabolism > Metabolism of cofactors and vitamins

C1-unit interconversion, eukaryotes (module M00141, complete in this genome)
Step 1: Tetrahydrofolate <=> 5,10-Methylenetetrahydrofolate. 5,10-Methylenetetrahydrofolate + Glycine + H2O <=> Tetrahydrofolate + L-Serine (R00945, EC 2.1.2.1). Catalysed by glycine hydroxymethyltransferase: shmt2 (110154545), shmt1 (110162338).
Step 2: 5,10-Methylenetetrahydrofolate <=> 5,10-Methenyltetrahydrofolate. 5,10-Methylenetetrahydrofolate + NADP+ <=> 5,10-Methenyltetrahydrofolate + NADPH (R01220, EC 1.5.1.5). Catalysed by methylenetetrahydrofolate dehydrogenase (NADP+) / methenyltetrahydrofolate cyclohydrolase / formyltetrahydrofolate synthetase: mthfd1b (110155272). Alternatively: 5,10-Methylenetetrahydrofolate + NAD+ <=> 5,10-Methenyltetrahydrofolate + NADH (R01218, EC 1.5.1.15). Catalysed by methylenetetrahydrofolate dehydrogenase(NAD+) / 5,10-methenyltetrahydrofolate cyclohydrolase: mthfd2 (110172444), 110175266.
Step 3: 5,10-Methenyltetrahydrofolate <=> 10-Formyltetrahydrofolate. 5,10-Methenyltetrahydrofolate + H2O <=> 10-Formyltetrahydrofolate + H+ (R01655, EC 3.5.4.9). Catalysed by methylenetetrahydrofolate dehydrogenase (NADP+) / methenyltetrahydrofolate cyclohydrolase / formyltetrahydrofolate synthetase: mthfd1b; methylenetetrahydrofolate dehydrogenase(NAD+) / 5,10-methenyltetrahydrofolate cyclohydrolase: mthfd2, 110175266.
Step 4: 10-Formyltetrahydrofolate <=> Tetrahydrofolate. Tetrahydrofolate + Formate + ATP <=> ADP + Orthophosphate + 10-Formyltetrahydrofolate (R00943, EC 6.3.4.3). Catalysed by methylenetetrahydrofolate dehydrogenase (NADP+) / methenyltetrahydrofolate cyclohydrolase / formyltetrahydrofolate synthetase: mthfd1b; monofunctional C1-tetrahydrofolate synthase, mitochondrial: mthfd1l (110153231).

Methionine degradation (module M00035, complete in this genome)
Step 1: L-Methionine => S-Adenosyl-L-methionine. Orthophosphate + Diphosphate + S-Adenosyl-L-methionine <=> ATP + L-Methionine + H2O (R00177, EC 2.5.1.6). Catalysed by S-adenosylmethionine synthetase: 110154357, mat2al (110157389), mat2b (110157893), mat2aa (110160558), mat1a (110164299), mat2ab (110172520).
Step 2: S-Adenosyl-L-methionine => S-Adenosyl-L-homocysteine. S-Adenosyl-L-methionine + DNA cytosine <=> S-Adenosyl-L-homocysteine + 5-Methylcytosine in DNA (R04858, EC 2.1.1.37). Catalysed by DNA (cytosine-5)-methyltransferase 1: dnmt1 (110166727); DNA (cytosine-5)-methyltransferase 3: dnmt3ab (110156323), 110157419.
Step 3: S-Adenosyl-L-homocysteine => L-Homocysteine. S-Adenosyl-L-homocysteine + H2O <=> Adenosine + L-Homocysteine (R00192, EC 3.13.2.1). Catalysed by adenosylhomocysteinase: ahcyl2b (110164819), ahcyl1 (110165003), ahcy (110165239), 110166754, 110168556.
Step 4: L-Serine + L-Homocysteine => L-Cystathionine. L-Serine + L-Homocysteine <=> L-Cystathionine + H2O (R01290, EC 4.2.1.22). Catalysed by cystathionine beta-synthase: 110153311, cbsb (110173132).

Betaine biosynthesis, choline => betaine (module M00555, complete in this genome)
Step 1: Choline => Betaine aldehyde. Choline + Acceptor <=> Betaine aldehyde + Reduced acceptor (R01025, EC 1.1.99.1). Catalysed by choline dehydrogenase: chdh (110174714).
Step 2: Betaine aldehyde => Betaine. Betaine aldehyde + NAD+ + H2O <=> Betaine + NADH + 2 H+ (R02565, EC 1.2.1.8). Catalysed by aldehyde dehydrogenase family 7 member A1: aldh7a1 (110160079). Alternatively: Betaine aldehyde + NADP+ + H2O <=> Betaine + NADPH + 2 H+ (R02566, EC 1.2.1.8). Catalysed by aldehyde dehydrogenase family 7 member A1: aldh7a1.

Betaine metabolism, animals, betaine => glycine (module M00974, complete in this genome)
Step 1: Betaine => N,N-Dimethylglycine. Betaine + L-Homocysteine <=> N,N-Dimethylglycine + L-Methionine (R02821, EC 2.1.1.5). Catalysed by betaine-homocysteine S-methyltransferase: 110156680, 110156723, 110157444, 110172084, 110172085.
Step 2: N,N-Dimethylglycine => Sarcosine. N,N-Dimethylglycine + Tetrahydrofolate + Electron-transferring flavoprotein <=> Sarcosine + 5,10-Methylenetetrahydrofolate + Reduced electron-transferring flavoprotein (R01565, EC 1.5.8.4). Catalysed by dimethylglycine dehydrogenase: dmgdh (110157318).
Step 3: Sarcosine => Glycine. Sarcosine + Tetrahydrofolate + Electron-transferring flavoprotein <=> Glycine + 5,10-Methylenetetrahydrofolate + Reduced electron-transferring flavoprotein (R00611, EC 1.5.8.3). Catalysed by sarcosine dehydrogenase: sardh (110174148).

Further reactions
* L-Cystathionine => L-Cysteine. L-Cystathionine + H2O <=> L-Cysteine + Ammonia + 2-Oxobutanoate (R01001, EC 4.4.1.1). Catalysed by cystathionine gamma-lyase: cth (110160141).
* 5-Methyltetrahydrofolate <=> Tetrahydrofolate. 5-Methyltetrahydrofolate + L-Homocysteine <=> Tetrahydrofolate + L-Methionine (R00946, EC 2.1.1.13). Catalysed by 5-methyltetrahydrofolate--homocysteine methyltransferase: mtr (110154174).
* Tetrahydrofolate <=> 5,10-Methylenetetrahydrofolate. [Protein]-S8-aminomethyldihydrolipoyllysine + Tetrahydrofolate <=> Dihydrolipoylprotein + 5,10-Methylenetetrahydrofolate + Ammonia (R04125, EC 2.1.2.10). Catalysed by glycine cleavage system T protein (aminomethyltransferase): amt (110164340).
* 5,10-Methylenetetrahydrofolate => 5-Methyltetrahydrofolate. 5-Methyltetrahydrofolate + NADP+ <=> 5,10-Methylenetetrahydrofolate + NADPH + H+ (R01224, EC 1.5.1.53). Catalysed by methylenetetrahydrofolate reductase (NADPH): mthfr (110165619).
* 5,10-Methylenetetrahydrofolate <=> Dihydrofolate. dUMP + 5,10-Methylenetetrahydrofolate <=> Dihydrofolate + dTMP (R02101, EC 2.1.1.45). Catalysed by thymidylate synthase: tyms (110170099).
* Dihydrofolate <=> Tetrahydrofolate. Tetrahydrofolate + NAD+ <=> Dihydrofolate + NADH + H+ (R00936, EC 1.5.1.3). Catalysed by dihydrofolate reductase: zgc:153031 (110165910), 110168481.
* Dihydrofolate <=> Tetrahydrofolate. Tetrahydrofolate + NADP+ <=> Dihydrofolate + NADPH + H+ (R00939, EC 1.5.1.3). Catalysed by dihydrofolate reductase: zgc:153031, 110168481.
* 5,10-Methenyltetrahydrofolate => Folinic acid. Folinic acid <=> 5,10-Methenyltetrahydrofolate + H2O (R02300, EC 2.1.2.10). Catalysed by glycine cleavage system T protein (aminomethyltransferase): amt.
* Folinic acid => 5,10-Methenyltetrahydrofolate. ATP + Folinic acid + H+ <=> ADP + Orthophosphate + 5,10-Methenyltetrahydrofolate (R02301, EC 6.3.3.2). Catalysed by 5-formyltetrahydrofolate cyclo-ligase: mthfs (110162552).
* 5,10-Methenyltetrahydrofolate <=> 5-Formiminotetrahydrofolate. 5-Formiminotetrahydrofolate + H+ <=> 5,10-Methenyltetrahydrofolate + Ammonia (R02302, EC 4.3.1.4). Catalysed by glutamate formiminotransferase / formiminotetrahydrofolate cyclodeaminase: ftcd (110173783).
* 5-Formiminotetrahydrofolate <=> Tetrahydrofolate. 5-Formiminotetrahydrofolate + L-Glutamate <=> Tetrahydrofolate + N-Formimino-L-glutamate (R02287, EC 2.1.2.5). Catalysed by glutamate formiminotransferase / formiminotetrahydrofolate cyclodeaminase: ftcd.
* 5,10-Methenyltetrahydrofolate => Tetrahydrofolate. 5'-Phosphoribosylglycinamide + 5,10-Methenyltetrahydrofolate + H2O <=> 5'-Phosphoribosyl-N-formylglycinamide + Tetrahydrofolate (R04326, EC 2.1.2.2). Catalysed by phosphoribosylamine--glycine ligase / phosphoribosylglycinamide formyltransferase / phosphoribosylformylglycinamidine cyclo-ligase: gart (110153183).
* Folinic acid => Tetrahydrofolate. Folinic acid + L-Glutamate <=> Tetrahydrofolate + N-Formyl-L-glutamate (R03189, EC 2.1.2.5). Catalysed by glutamate formiminotransferase / formiminotetrahydrofolate cyclodeaminase: ftcd.
* 10-Formyltetrahydrofolate => Tetrahydrofolate. 10-Formyltetrahydrofolate + NADP+ + H2O <=> Tetrahydrofolate + CO2 + NADPH + H+ (R00941, EC 1.5.1.6). Catalysed by formyltetrahydrofolate dehydrogenase: aldh1l2 (110167873), 110170281.
* 10-Formyltetrahydrofolate <=> Tetrahydrofolate. 10-Formyltetrahydrofolate + 5'-Phosphoribosylglycinamide <=> Tetrahydrofolate + 5'-Phosphoribosyl-N-formylglycinamide (R04325, EC 2.1.2.2). Catalysed by phosphoribosylamine--glycine ligase / phosphoribosylglycinamide formyltransferase / phosphoribosylformylglycinamidine cyclo-ligase: gart.
* 10-Formyltetrahydrofolate <=> Tetrahydrofolate. 10-Formyltetrahydrofolate + 1-(5'-Phosphoribosyl)-5-amino-4-imidazolecarboxamide <=> Tetrahydrofolate + 1-(5'-Phosphoribosyl)-5-formamido-4-imidazolecarboxamide (R04560, EC 2.1.2.3). Catalysed by phosphoribosylaminoimidazolecarboxamide formyltransferase / IMP cyclohydrolase: atic (110172910).
* Glycine + S-Adenosyl-L-methionine => Sarcosine + S-Adenosyl-L-homocysteine. S-Adenosyl-L-methionine + Glycine <=> S-Adenosyl-L-homocysteine + Sarcosine (R00367, EC 2.1.1.20). Catalysed by glycine N-methyltransferase: gnmt (110155508).
* L-Homocysteine => L-Methionine. S-Methyl-L-methionine + L-Homocysteine <=> 2 L-Methionine (R11063, EC 2.1.1.10). Catalysed by homocysteine S-methyltransferase: zgc:172121 (110154901).
* Folate => Tetrahydrofolate. Tetrahydrofolate + 2 NAD+ <=> Folate + 2 NADH + 2 H+ (R00937, EC 1.5.1.3). Catalysed by dihydrofolate reductase: zgc:153031, 110168481.
* Folate => Tetrahydrofolate. Tetrahydrofolate + 2 NADP+ <=> Folate + 2 NADPH + 2 H+ (R00940, EC 1.5.1.3). Catalysed by dihydrofolate reductase: zgc:153031, 110168481.
* Folate <=> Dihydrofolate. Dihydrofolate + NAD+ <=> Folate + NADH + H+ (R02235, EC 1.5.1.3). Catalysed by dihydrofolate reductase: zgc:153031, 110168481.
* Folate <=> Dihydrofolate. Dihydrofolate + NADP+ <=> Folate + NADPH + H+ (R02236, EC 1.5.1.3). Catalysed by dihydrofolate reductase: zgc:153031, 110168481.

Other genes on the map
* gldc (110162634): glycine dehydrogenase (decarboxylating), mitochondrial [K00281; EC 1.4.4.2]
* dldh (110166816): dihydrolipoyl dehydrogenase, mitochondrial [K00382; EC 1.8.1.4]
* 110169214: glycine cleavage system H protein, mitochondrial-like [K02437]

Modules complete in this genome
* Methionine degradation (M00035)
* C1-unit interconversion, eukaryotes (M00141)
* Cysteine biosynthesis, homocysteine + serine => cysteine (M00338)
* Betaine biosynthesis, choline => betaine (M00555)
* Glycine cleavage system (M00621)
* Betaine metabolism, animals, betaine => glycine (M00974)
